Organism: Legionella londiniensis. Proteins placed by automatic annotation (unreviewed entries).

Member: UDP-N-acetylglucosamine diphosphorylase (EC 2.7.7.23); glucosamine-1-phosphate N-acetyltransferase (EC 2.3.1.157). Genes: glmU (Llon_2008, A0A0W0VI83)
  N-acetyl-alpha-D-glucosamine 1-phosphate + UTP + H(+) = UDP-N-acetyl-alpha-D-glucosamine + diphosphate [RHEA:13509]
  alpha-D-glucosamine 1-phosphate + acetyl-CoA = N-acetyl-alpha-D-glucosamine 1-phosphate + CoA + H(+) [RHEA:13725]
Member: UDP-3-O-(3-hydroxymyristoyl)glucosamine N-acyltransferase (EC 2.3.1.191). Genes: lpxD_2 (Llon_1805, A0A0W0VJB3)
  a UDP-3-O-[(3R)-3-hydroxyacyl]-alpha-D-glucosamine + a (3R)-hydroxyacyl-[ACP] = a UDP-2-N,3-O-bis[(3R)-3-hydroxyacyl]-alpha-D-glucosamine + holo-[ACP] + H(+) [RHEA:53836]
Member: lipid-A-disaccharide synthase (EC 2.4.1.182). Genes: lpxB (Llon_1370, A0A0W0VMG0)
  a lipid X + a UDP-2-N,3-O-bis[(3R)-3-hydroxyacyl]-alpha-D-glucosamine = a lipid A disaccharide + UDP + H(+) [RHEA:67828]

Pathway: LPS lipid A biosynthesis (bacterial outer membrane biogenesis) in Legionella londiniensis.
